Galactose metabolism - Moritella marina
KEGG pathway mmaa00052
Organism: Moritella marina (Prokaryotes > Bacteria > other Gammaproteobacteria > Moritella)
Projected from a reference pathway through KEGG orthologs, so not all of it need apply to this organism.
Only part of this genome's gene assignments is listed here.
Class: Metabolism > Carbohydrate metabolism

[Galactose degradation, Leloir pathway, galactose => alpha-D-glucose-1P (module M00632, complete in this genome)]
1) D-Galactose <=> alpha-D-Galactose (R10619, EC 5.1.3.3). Catalysed by aldose 1-epimerase: galM (FR932_12560).
2) alpha-D-Galactose => alpha-D-Galactose 1-phosphate. ATP + alpha-D-Galactose <=> ADP + alpha-D-Galactose 1-phosphate (R01092, EC 2.7.1.6). Catalysed by galactokinase: galK (FR932_12565).
3) alpha-D-Galactose 1-phosphate + UDP-glucose <=> UDP-alpha-D-galactose + D-Glucose 1-phosphate. UDP-glucose + alpha-D-Galactose 1-phosphate <=> D-Glucose 1-phosphate + UDP-alpha-D-galactose (R00955, EC 2.7.7.12). Catalysed by UDPglucose--hexose-1-phosphate uridylyltransferase: FR932_12570.
4) UDP-alpha-D-galactose <=> UDP-glucose. UDP-glucose <=> UDP-alpha-D-galactose (R00291, EC 5.1.3.2). Catalysed by UDP-glucose 4-epimerase: galE (FR932_12575), galE (FR932_21225).

[Further reactions]
* D-Tagatose 6-phosphate <=> D-Tagatose 1,6-bisphosphate. D-Tagatose 6-phosphate + ATP <=> D-Tagatose 1,6-bisphosphate + ADP (R03236, EC 2.7.1.11). Catalysed by 6-phosphofructokinase 1: pfkA (FR932_09815).
* D-Tagatose 6-phosphate <=> D-Tagatose 1,6-bisphosphate. CTP + D-Tagatose 6-phosphate <=> CDP + D-Tagatose 1,6-bisphosphate (R03237, EC 2.7.1.11). Catalysed by 6-phosphofructokinase 1: pfkA.
* D-Tagatose 6-phosphate <=> D-Tagatose 1,6-bisphosphate. UTP + D-Tagatose 6-phosphate <=> UDP + D-Tagatose 1,6-bisphosphate (R03238, EC 2.7.1.11). Catalysed by 6-phosphofructokinase 1: pfkA.
* D-Tagatose 6-phosphate <=> D-Tagatose 1,6-bisphosphate. ITP + D-Tagatose 6-phosphate <=> IDP + D-Tagatose 1,6-bisphosphate (R03239, EC 2.7.1.11). Catalysed by 6-phosphofructokinase 1: pfkA.
* Lactose => alpha-D-Glucose + D-Galactose. Lactose + H2O <=> alpha-D-Glucose + D-Galactose (R01678, EC 3.2.1.23). Catalysed by evolved beta-galactosidase subunit alpha: ebgA (FR932_12585); evolved beta-galactosidase subunit beta: FR932_12590.
* D-Glucose 1-phosphate <=> UDP-glucose. UTP + D-Glucose 1-phosphate <=> Diphosphate + UDP-glucose (R00289, EC 2.7.7.9). Catalysed by UTP--glucose-1-phosphate uridylyltransferase: galU (FR932_21220), galU (FR932_21340).
* D-Glucose 1-phosphate <=> alpha-D-Glucose 6-phosphate (R00959, EC 5.4.2.2). Catalysed by phosphoglucomutase: FR932_06710.

[Modules complete in this genome]
* Galactose degradation, Leloir pathway, galactose => alpha-D-glucose-1P (M00632)
* UDP-Gal biosynthesis, Gal => UDP-Gal (M00554)
